FoF1-type ATP synthase in Ignavigranum ruoffiae CPL 242382-20

Genome GCF_023195815.2 (Bacilli); 7 of 12 orthologous groups present.

- AtpA, FoF1-type ATP synthase, alpha subunit (COG0056; EC 7.1.2.2): M0R79_RS03325 (WP_248416443.1, 503 aa)
- AtpD, FoF1-type ATP synthase, beta subunit (COG0055; EC 7.1.2.2): M0R79_RS03335 (WP_248416439.1, 483 aa)
- AtpG, FoF1-type ATP synthase, gamma subunit (COG0224; EC 7.1.2.2): M0R79_RS03330 (WP_248416441.1, 304 aa)
- AtpC, FoF1-type ATP synthase, epsilon subunit (COG0355; EC 7.1.2.2): M0R79_RS03340 (WP_092570329.1, 146 aa)
- AtpB, FoF1-type ATP synthase, membrane subunit a (COG0356; EC 7.1.2.2): M0R79_RS03305 (WP_092570345.1, 249 aa)
- AtpF, FoF1-type ATP synthase, membrane subunit b or b' (COG0711; EC 7.1.2.2): M0R79_RS03315 (WP_092570341.1, 167 aa)
- AtpE, FoF1-type ATP synthase, membrane subunit c/Archaeal/vacuolar-type H+-ATPase, subunit K (COG0636; EC 7.1.2.2): M0R79_RS03310 (WP_092570343.1, 70 aa)
Not found in this genome: AtpH (COG0712), AtpI (COG3312), AtpZ (COG5336), Atp1 (COG5756), AtpR (COG5757)
